Lyases: aTP-independent chelatases (EC 4.98) in the metabolic network rhea_SHEON of Shewanella oneidensis (strain ATCC 700550 / JCM 31522 / CIP 106686 / LMG 19005 / NCIMB 14063 / MR-1)

- protoporphyrin ferrochelatase: protoporphyrin IX + Fe(2+) <=> heme b + 2 H(+) [generic compartment 1]. Genes: SO_2019 or SO_3348. EC 4.98.1.1
